Organism: Homo sapiens

Predicted complexes listed under this subunit:
1. [this subunit], RAB43 [hu.MAP]
2. DHX34, [this subunit], RAB43 [hu.MAP]
3. [this subunit], CDRT4, JSRP1 [hu.MAP3]
4. [this subunit], RAB43, C1orf52 [hu.MAP]
5. DHX34, [this subunit], RAB43, C1orf52 [hu.MAP]

Subunit: SDE2